Ethanolamine degradation in Priestia megaterium QM B1551

Class: Amine and polyamine degradation. Proteins placed by automatic annotation (unreviewed entries).

Member: ethanolamine ammonia-lyase (EC 4.3.1.7). Genes: eutC (BMQ_2532, D5DTA7), eutB (BMQ_2533, D5DTA8), eutC (BMQ_3681, D5E1W5), eutB (BMQ_3682, D5E1W6)
  ethanolamine = acetaldehyde + NH4(+) [RHEA:15313]
